Organism: Herbidospora galbida. Proteins placed by automatic annotation (unreviewed entries).

Sub-pathway: L-kynurenine from L-tryptophan
Step 1 of 2: tryptophan 2,3-dioxygenase (EC 1.13.11.11). Genes: kynA (FDA94_01925, A0A4U3MPD8)
  L-tryptophan + O2 = N-formyl-L-kynurenine [RHEA:24536]

Pathway: L-tryptophan degradation via kynurenine pathway (amino-acid degradation) in Herbidospora galbida.
